Organism: Magnetospirillum aberrantis SpK. Proteins placed by automatic annotation (unreviewed entries).

Member: preQ1 synthase (EC 1.7.1.13). Genes: queF (G4223_11660, A0A7C9QUC3)
  7-aminomethyl-7-carbaguanine + 2 NADP(+) = 7-cyano-7-carbaguanine + 2 NADPH + 3 H(+) [RHEA:13409]
Member: tRNA-guanosine(34) preQ1 transglycosylase (EC 2.4.2.29). Genes: tgt (G4223_01245, A0A7C9QRL0)
  7-aminomethyl-7-carbaguanine + guanosine(34) in tRNA = 7-aminomethyl-7-carbaguanosine(34) in tRNA + guanine [RHEA:24104]
Member: S-adenosylmethionine:tRNA ribosyltransferase-isomerase (EC 2.4.99.17). Genes: queA (G4223_01240, A0A7C9QS03)
  7-aminomethyl-7-carbaguanosine(34) in tRNA + S-adenosyl-L-methionine = epoxyqueuosine(34) in tRNA + adenine + L-methionine + 2 H(+) [RHEA:32155]
Member: epoxyqueuosine reductase (EC 1.17.99.6). Genes: queG (G4223_11665, A0A7C9UV51)
  epoxyqueuosine(34) in tRNA + AH2 = queuosine(34) in tRNA + A + H2O [RHEA:32159]

Pathway: tRNA-queuosine biosynthesis (trna modification) in Magnetospirillum aberrantis SpK.
